Organism: Beta vulgaris subsp. vulgaris
Source: MapMan bin assignment (MapMan store resource 534)

Genes assigned to this bin (2):
- bv4_097520_iizp
- bv9_211880_gxgz

MapMan bin: Vesicle trafficking > endocytic trafficking > ESCRT-mediated sorting > ESCRT-III complex > component VPS32/SNF7
Identifier: 22.3.1.3.2
Parent bin: Vesicle trafficking > endocytic trafficking > ESCRT-mediated sorting > ESCRT-III complex
